A KEGG organism pathway
Organism: Caenorhabditis briggsae (nematode) (Eukaryotes > Animals > other Ecdysozoa > Nematodes)
Genes are placed on KEGG's reference pathway by orthology. The organism may not use every step.

Interactions and regulation (reference wiring, genes placed by orthology)
CBG_16490 [PAN2]/CBG_24565 [PAN2] binds Cbr-panl-3.
Cbr-pab-1/Cbr-pab-2 binds Cbr-fog-3.
Cbr-pab-1/Cbr-pab-2 activates Cbr-panl-3 by binding.
Cbr-pab-1/Cbr-pab-2 activates CBG_13315 [CNOT7_8]/CBG_13320 [CNOT7_8].

Genes
Cbr-dcs-1 (CBG_12933): Protein CBR-DCS-1 [K12584; EC 3.6.1.59]
Cbr-exos-1 (CBG_18230): Protein CBR-EXOS-1 [K07573]
Cbr-exos-2 (CBG_05449): Protein CBR-EXOS-2 [K03679]
Cbr-exos-3 (CBG_02224): Protein CBR-EXOS-3 [K03681]
Cbr-exos-9 (CBG_16619): Protein CBR-EXOS-9 [K12586]
Cbr-exos-7 (CBG_05573): Protein CBR-EXOS-7 [K12589]
Cbr-exos-4.1 (CBG_01825): Protein CBR-EXOS-4.1, isoform a [K11600]
Cbr-crn-5 (CBG_03059): Protein CBR-CRN-5 [K12590]
Cbr-dis-3 (CBG_13499): Protein CBR-DIS-3 [K12585; EC 3.1.13.-]
Cbr-crn-3 (CBG_03060): Protein CBR-CRN-3 [K12591; EC 3.1.13.-]
CBG_25775: Protein CBG25775 [K12592]
CBG_19575: Protein CBG19575 [K12593]
Cbr-gld-4 (CBG_12446): Protein CBR-GLD-4 [K03514; EC 2.7.7.19]
Cbr-mtr-4 (CBG_03473): Protein CBR-MTR-4 [K12598; EC 5.6.2.6]
Cbr-skih-2 (CBG_06018): Protein CBR-SKIH-2 [K12599; EC 5.6.2.6]
Cbr-ccr-4 (CBG_03318): Protein CBR-CCR-4 [K12603; EC 3.1.13.4]
Cbr-let-711 (CBG_16483): Protein CBR-LET-711 [K12604]
Cbr-ntl-2 (CBG_03676): Protein CBR-NTL-2 [K12605]
Cbr-ntl-3 (CBG_13301): Protein CBR-NTL-3 [K12580]
Cbr-ntl-4 (CBG_17704): Protein CBR-NTL-4 [K10643; EC 2.3.2.27]
CBG_13315: Protein CBG13315 [K12581]
CBG_13320: Protein CBG13320 [K12581]
Cbr-ntl-9 (CBG_18198): Protein CBR-NTL-9 [K12606]
CBG_08556: Protein CBG08556 [K01148; EC 3.1.13.4]
Cbr-fog-3 (CBG_12385): Protein CBR-FOG-3 [K14443]
Cbr-pab-1 (CBG_02207): Protein CBR-PAB-1 [K13126]
Cbr-pab-2 (CBG_07431): Protein CBR-PAB-2 [K13126]
CBG_16490: Protein CBG16490 [K12571; EC 3.1.13.4]
CBG_24565: Protein CBG24565 [K12571; EC 3.1.13.4]
Cbr-panl-3 (CBG_09986): Protein CBR-PANL-3 [K12572]
Cbr-dcap-1 (CBG_08416): Protein CBR-DCAP-1 [K12611; EC 3.-.-.-]
Cbr-dcap-2 (CBG_01756): Protein CBR-DCAP-2 [K12613; EC 3.6.1.62]
Cbr-cgh-1 (CBG_09177): Protein CBR-CGH-1 [K12614; EC 5.6.2.7]
Cbr-patr-1 (CBG_03125): Protein CBR-PATR-1 [K12617]
Cbr-xrn-1 (CBG_20837): Protein CBR-XRN-1 [K12618; EC 3.1.13.-]
Cbr-xrn-2 (CBG_20900): Protein CBR-XRN-2 [K12619; EC 3.1.13.-]
Cbr-lsm-1 (CBG_02963): Protein CBR-LSM-1 [K12620]
Cbr-lsm-3 (CBG_01776): Protein CBR-LSM-3 [K12622]
Cbr-lsm-4 (CBG_13115): Protein CBR-LSM-4 [K12623]
Cbr-lsm-5 (CBG_18602): Protein CBR-LSM-5 [K12624]
Cbr-lsm-6 (CBG_22150): Protein CBR-LSM-6 [K12625]
Cbr-lsm-7 (CBG_05961): Protein CBR-LSM-7 [K12626]
Cbr-lsm-8 (CBG_05470): Protein CBR-LSM-8 [K12627]
Cbr-enol-1 (CBG_03214): Protein CBR-ENOL-1 [K01689; EC 4.2.1.11]
CBG_15142: Protein CBG15142 [K00962; EC 2.7.7.8]
CBG_02020: Protein CBG02020 [K00850; EC 2.7.1.11]
CBG_19122: Protein CBG19122 [K00850; EC 2.7.1.11]
Cbr-hsp-6 (CBG_08827): Protein CBR-HSP-6 [K04043]
Cbr-hsp-60 (CBG_11701): Protein CBR-HSP-60 [K04077; EC 5.6.1.7]

The pathway described above: RNA degradation - Caenorhabditis briggsae (nematode)
KEGG pathway cbr03018
Class: Genetic Information Processing > Folding, sorting and degradation

The correct processing, quality control and turnover of cellular RNA molecules are critical to many aspects in the expression of genetic information. In eukaryotes, two major pathways of mRNA decay exist and both pathways are initiated by poly(A) shortening of the mRNA. In the 5' to 3' pathway, this is followed by decapping which then permits the 5' to 3' exonucleolytic degradation of transcripts. In the 3' to 5' pathway, the exosome, a large multisubunit complex, plays a key role. The exosome exists in archaeal cells, too. In bacteria, endoribonuclease E, a key enzyme involved in RNA decay and processing, organizes a protein complex called degradosome. RNase E or R interacts with the phosphate-dependent exoribonuclease polynucleotide phosphorylase, DEAD-box helicases, and additional factors in the RNA-degrading complex.

Related pathways
mRNA surveillance pathway
